A KEGG organism pathway
Organism: Molossus molossus (Pallas's mastiff bat) (Eukaryotes > Animals > Mammals > Chiroptera)
Derived from the reference map by orthology, which does not show that the pathway is active here.

[Interactions and regulation (reference wiring, genes placed by orthology)]
- CD80/CD86 activates CD28.
- 118616804 [MHC2] group (118616804 [MHC2], 118620843 [MHC2], 118620932 [MHC2], 118620976 [MHC2], 118620987 [MHC2], 118621079 [MHC2], 118621122 [MHC2], 118621193 [MHC2], 118621486 [MHC2], 118621915 [MHC2], 118622019 [MHC2]) activates 118629905 [TRAV]/118619714 [TRBV].
- 118621148 [MHC1] group (118621148 [MHC1], 118621233 [MHC1], 118639188 [MHC1], 118639189 [MHC1]) activates 118629905 [TRAV]/118619714 [TRBV].
- FASLG activates FAS.

[Genes]
- CPE (118615627): carboxypeptidase E isoform X1 [K01294; EC 3.4.17.10]
- 118631374: granzyme B-like [K01353; EC 3.4.21.79]
- 118631379: granzyme H-like [K01353; EC 3.4.21.79]
- GAD1 (118625296): glutamate decarboxylase 1 isoform X1 [K01580; EC 4.1.1.15]
- GAD2 (118634651): LOW QUALITY PROTEIN: glutamate decarboxylase 2 [K01580; EC 4.1.1.15]
- TNF (118621647): tumor necrosis factor [K03156]
- 118617421: LOW QUALITY PROTEIN: 60 kDa heat shock protein [K04077; EC 5.6.1.7]
- 118621630: LOW QUALITY PROTEIN: 60 kDa heat shock protein [K04077; EC 5.6.1.7]
- HSPD1 (118625121): 60 kDa heat shock protein, mitochondrial [K04077; EC 5.6.1.7]
- IL1A (118630999): interleukin-1 alpha [K04383]
- FASLG (118637768): tumor necrosis factor ligand superfamily member 6 [K04389]
- FAS (118632575): tumor necrosis factor receptor superfamily member 6 [K04390]
- IL1B (118630740): interleukin-1 beta [K04519]
- INS (118628933): insulin [K04526]
- IFNG (118624687): interferon gamma [K04687]
- IL12A (118617678): interleukin-12 subunit alpha [K05406]
- CD80 (118617671): T-lymphocyte activation antigen CD80 [K05412]
- CD86 (118617834): T-lymphocyte activation antigen CD86 isoform X1 [K05413]
- IL12B (118615760): interleukin-12 subunit beta [K05425]
- IL2 (118643998): interleukin-2 [K05429]
- LTA (118621917): lymphotoxin-alpha [K05468]
- CD28 (118625215): T-cell-specific surface glycoprotein CD28 [K06470]
- 118621148: MHC class I antigen [K06751]
- 118621233: MHC class I antigen [K06751]
- 118639188: MHC class I antigen [K06751]
- 118639189: MHC class I antigen [K06751]
- 118616804: MHC class II antigen [K06752]
- 118620843: MHC class II antigen [K06752]
- 118620932: MHC class II antigen [K06752]
- 118620976: MHC class II antigen [K06752]
- 118620987: MHC class II antigen [K06752]
- 118621079: MHC class II antigen [K06752]
- 118621122: MHC class II antigen [K06752]
- 118621193: MHC class II antigen [K06752]
- 118621486: MHC class II antigen [K06752]
- 118621915: MHC class II antigen [K06752]
- 118622019: MHC class II antigen [K06752]
- PTPRN2 (118619747): receptor-type tyrosine-protein phosphatase N2 [K07817; EC 3.1.3.48]
- PTPRN (118625139): receptor-type tyrosine-protein phosphatase-like N isoform X1 [K07817; EC 3.1.3.48]
- PRF1 (118632366): perforin 1 [K07818]
- 118629905: T cell receptor alpha chain MC.7.G5-like [K10784]
- 118619714: uncharacterized protein LOC118619714 [K10785]
- ICA1 (118619969): islet cell auto antigen 1 [K19863]

The pathway described above: Type I diabetes mellitus - Molossus molossus (Pallas's mastiff bat)
KEGG pathway mmf04940
Class: Human Diseases > Endocrine and metabolic disease
